293424.3 (emmamglass/bacterialvaginosis_interactions): Lysine biosynthesis
Organism: uncultured Gardnerella sp.
4 reactions and 7 genes.
The model file names no subsystems; reactions are grouped by the subsystem or pathway that their identifiers have in BiGG, VMH, KEGG or MetaCyc, so a group may be only a fragment of its pathway.
Gene identifiers with a prefix, such as smur:BWP33_05770, appear to be sequence matches in KEGG and can belong to other species.

1. Udp-N-Acetylmuramoyl-L-Alanyl-D-Glutamate:(L)-Meso-2,6-Diaminoheptanedioate Gamma-Ligase (Adp-Forming), EC 6.3.2.13
   meso-2,6-Diaminopimelate + UDP-N-acetylmuramoyl-L-alanyl-D-glutamate + ATP -> UDP-N-acetylmuramoyl-L-alanyl-D-gamma-glutamyl-meso-2-6-diaminopimelate + ADP + Phosphate + H+  (cytosol)
   Genes: smur:BWP33_05770 or blo:BL1356 or sclf:BB341_21610

2. UDP-N-acetylmuramoyl-L-alanyl-D-glutamyl-meso-2,6-diaminopimeloyl-D-alanyl-D-alanine synthetase, EC 6.3.2.10, 6.3.2.15
   Ala-Ala + ATP + UDP-N-acetylmuramoyl-L-alanyl-D-gamma-glutamyl-meso-2-6-diaminopimelate <-> UDP-N-acetylmuramoyl-L-alanyl-D-glutamyl-6-carboxy-L-lysyl-D-alanyl- D-alanine + ADP + Phosphate + H+  (cytosol)
   Genes: slac:SKTS_14590 or gva:HMPREF0424_1105

3. N-Succinyl-LL-2,6-diaminoheptanedioate amidohydrolase, EC 3.5.1.18
   N-Succinyl-L-2,6-diaminopimelate + H2O <-> LL-2,6-Diaminopimelate + Succinate  (cytosol)
   Genes: smn:SMA_1759

4. Acetyl-L,L-diaminopimelate aminotransferase, EC 2.6.1.-
   N-acetyl-LL-2,6-diaminopimelate + 2-Oxoglutarate <-> L-2-Acetamido-6-oxopimelate + L-Glutamate  (cytosol)
   Genes: ppy:PPE_03297

Genes: smur:BWP33_05770, blo:BL1356, sclf:BB341_21610, smn:SMA_1759, ppy:PPE_03297, slac:SKTS_14590, gva:HMPREF0424_1105